Teichoic acid biosynthesis in Syntrophothermus lipocalidus DSM 12680

Class: Cell wall biogenesis. Proteins placed by automatic annotation (unreviewed entries).

Member: N-acetylglucosaminyldiphosphoundecaprenol N-acetyl-beta-D-mannosaminyltransferase (EC 2.4.1.187). Genes: Slip_2273 (D7CJQ9)
  UDP-N-acetyl-alpha-D-mannosamine + N-acetyl-alpha-D-glucosaminyl-di-trans,octa-cis-undecaprenyl diphosphate = N-acetyl-beta-D-mannosaminyl-(1->4)-N-acetyl-alpha-D-glucosaminyl di-trans,octa-cis-undecaprenyl diphosphate + UDP + H(+) [RHEA:16053]
